Organism: Capsicum annuum
Source: MapMan bin assignment (PLAZA 5.0)

1,4-beta-glucan synthase (4):
CAN.G137.61, CAN.G975.9, CAN.G497.21, CAN.G416.2

1,6-alpha-xylosyltransferase (3):
CAN.G185.15, CAN.G479.60, CAN.G964.24

1,2-beta-galactosyltransferase (1):
CAN.G536.9

1,2-alpha-fucosyltransferase (3):
CAN.G201.37 CAN.G648.14 CAN.G479.70

Galacturonosyltransferase (1):
CAN.G774.3

Galactosyltransferase (3):
CAN.G290.17, CAN.G2211.2, CAN.G946.9

MapMan bin: Cell wall organisation > hemicellulose > xyloglucan > biosynthesis
Identifier: 21.2.1.1
Parent bin: Cell wall organisation > hemicellulose > xyloglucan
Child terms with annotated genes: Cell wall organisation > hemicellulose > xyloglucan > biosynthesis > 1,4-beta-glucan synthase (CSLC) (4); Cell wall organisation > hemicellulose > xyloglucan > biosynthesis > 1,6-alpha-xylosyltransferase (XXT) (3); Cell wall organisation > hemicellulose > xyloglucan > biosynthesis > 1,2-beta-galactosyltransferase (MUR3) (1); Cell wall organisation > hemicellulose > xyloglucan > biosynthesis > 1,2-alpha-fucosyltransferase (FUT) (3); Cell wall organisation > hemicellulose > xyloglucan > biosynthesis > galacturonosyltransferase (XUT1) (1); Cell wall organisation > hemicellulose > xyloglucan > biosynthesis > galactosyltransferase (XLT2) (3)
